Organism: Mus musculus (translated from human by orthology)
Evidence: text mining, prediction, high-throughput screens or automatic expansion of pathway diagrams; not curated as such by hand

Text-mined or predicted regulation:
Egfr (Epidermal growth factor receptor) acts on [this gene product] [REACH, Sparser; PMID 24501773, 24970130, 28754031, 30360441]
Erbb2 (Receptor tyrosine-protein kinase erbB-2) acts on [this gene product] [REACH; PMID 30360441]
Ikbkb acts on [this gene product] [REACH, Sparser; PMID 32518680]
Insr (Insulin receptor) acts on [this gene product] [REACH, Sparser; PMID 23533724]
Transcription factors without a cited paper, each regulates transcription of [this gene product]: Ctcf, Esr1, Ets1, Fos, Foxa1, Stat1, Tfap2c [PAZAR, DoRothEA confidence D]; E2f4 [ARACNe-GTEx, ENCODE-proximal, PAZAR, DoRothEA confidence D]; Mynn, Smad5 [ReMap, DoRothEA confidence D]
Phosphorylation at Tyr176 by Egfr [REACH, Sparser; PMID 24501773, 24970130, 28754031, 30360441]; Erbb2 [REACH; PMID 30360441]; Insr [REACH, Sparser; PMID 23533724]
Phosphorylation at Ser212 by Ikbkb [REACH, Sparser; PMID 32518680]

Target: Rmdn3
Identifier: Q3UJU9
Protein name: Regulator of microtubule dynamics protein 3